Organism: Zea mays
Source: MapMan bin assignment (MapMan store resource 537)

Genes assigned to this bin (4):
LOC100272601, LOC100282769, LOC100286079, LOC100282178

MapMan bin: Nutrient uptake > transition metal homeostasis > regulation > bHLH-IVb-class transcriptional regulator (POPEYE) of iron homeostasis
Identifier: 25.4.2.7
Parent bin: Nutrient uptake > transition metal homeostasis > regulation
